Betaine biosynthesis via choline pathway in Lonchura striata

Class: Amine and polyamine biosynthesis. Proteins placed by automatic annotation (unreviewed entries).

Sub-pathway: betaine aldehyde from choline (cytochrome c reductase route)
Step 1 of 1: choline dehydrogenase (EC 1.1.99.1). Genes: CHDH (RLOC_00009763, A0A218VC77)
  choline + A = betaine aldehyde + AH2 [RHEA:17433]
